Reactions with no subsystem in Photobacterium damselae subsp damselae CIP 102761
Subsystem of AGORA2 Photobacterium damselae subsp damselae CIP 102761, a genome-scale metabolic model of Photobacterium damselae subsp damselae CIP 102761, version 2.01. It holds 1 reaction.

reaction | equation | compartment | EC | gene rule | PMID
bio1 | 0.0030965 10-Formyltetrahydrofolate + 0.0030965 2-Demethylmenaquinone 8 + 0.0030965 5-Methyltetrahydrofolate + 0.0030965 acyl carrier protein + 0.025011 Peptidoglycan polymer (n subunits) + 0.0030965 Adenosylcobalamin + 0.42793 L-alanine + 0.0030965 S-Adenosyl-L-methionine + 0.2467 L-arginine + 0.20083 L-asparagine + 0.20083 L-aspartate + 40.1102 ATP + 0.0030965 calcium(2+) + 0.0030965 Chloride + 0.010648 cardiolipin (tetraoctadecanoyl, n-C18:0) + 0.010648 cardiolipin (14-methyl-hexadecanoyl, anteiso-C17) + 0.010648 cardiolipin (15-methyl-hexadecanoyl, iso-C17) + 0.0030965 Coenzyme A + 0.0030965 Co2+ + 0.025011 core oligosaccharide lipid A + 0.084104 CTP + 0.0030965 Cu2+ + 0.076147 L-cysteine + 0.019002 dATP + 0.013042 dCTP + 0.013042 dGTP + DNA replication + 0.02504 dTDP-L-rhamnose + 0.019002 dTTP + 0.0030965 Flavin adenine dinucleotide oxidized + 0.0030965 Fe2+ + 0.0030965 Fe3+ + 0.21909 L-glutamine + 0.21909 L-glutamate + 0.50987 Glycine + 0.0030965 Reduced glutathione + 0.13541 GTP + 35.5403 Water + 0.079264 L-histidine + 0.2418 L-isoleucine + 0.0030965 potassium + 0.02504 KDO(2)-lipid IV(A) with laurate + 0.37539 L-leucine + 0.28544 L-lysine + 0.1278 L-methionine + 0.0030965 magnesium + 0.0030965 Mn2+ + 0.0030965 Menaquinone 8 + 0.0030965 Nicotinamide adenine dinucleotide + 0.0030965 Nicotinamide adenine dinucleotide phosphate + 0.010648 phosphatidylethanolamine (dioctadecanoyl, n-C18:0) + 0.010648 Phosphatidylethanolamine (14-methyl-hexadecanoyl, anteiso-C17) + 0.010648 Phosphatidylethanolamine (15-methyl-hexadecanoyl, iso-C17) + 0.010648 Phosphatidylglycerol (dioctadecanoyl, n-C18:0) + 0.010648 Phosphatidylglycerol (14-methyl-hexadecanoyl, anteiso-C17) + 0.010648 Phosphatidylglycerol (15-methyl-hexadecanoyl, iso-C17) + 0.15452 L-phenylalanine + 0.0030965 Protoheme + 0.18435 L-proline + Protein biosynthesis + 0.0030965 Putrescine + 0.0030965 Pyridoxal 5-phosphate + 0.0030965 Ubiquinone-8 + 0.0030965 Riboflavin + RNA transcription + 0.17946 L-serine + 0.0030965 Siroheme + 0.0030965 sulfate + 0.0030965 Spermidine + 0.0030965 5,6,7,8-Tetrahydrofolate + 0.0030965 Thiamine diphosphate + 0.21107 L-threonine + 0.047202 L-tryptophan + 0.12068 L-tyrosine + 0.025011 Undecaprenyl diphosphate + 0.090832 UTP + 0.35223 L-valine + 0.0030965 Zinc => 0.025011 Peptidoglycan polymer (n-1 subunits) + 40 ADP + 0.0030965 apoprotein + Produced biomass + 0.0030965 Cobinamide + 0.0030965 5,6-Dimethylbenzimidazole + 40 proton + 39.9969 hydrogenphosphate + 0.48461 Diphosphate | cytoplasm | - | - | -